RNA biosynthesis > RNA polymerase II-dependent transcription > transcription co-activation > MEDIATOR complex
Amborella trichopoda, MapMan bin assignment (PLAZA 5.0)

Identifier: 15.3.4.4
Parent bin: RNA biosynthesis > RNA polymerase II-dependent transcription > transcription co-activation
Child terms with annotated genes: RNA biosynthesis > RNA polymerase II-dependent transcription > transcription co-activation > MEDIATOR complex > head module (12); RNA biosynthesis > RNA polymerase II-dependent transcription > transcription co-activation > MEDIATOR complex > middle module (9); RNA biosynthesis > RNA polymerase II-dependent transcription > transcription co-activation > MEDIATOR complex > tail module (7); RNA biosynthesis > RNA polymerase II-dependent transcription > transcription co-activation > MEDIATOR complex > regulatory kinase module (4); RNA biosynthesis > RNA polymerase II-dependent transcription > transcription co-activation > MEDIATOR complex > other components (3)

RNA biosynthesis > RNA polymerase II-dependent transcription > transcription co-activation > MEDIATOR complex > head module (12):
- ATR0681G356
- ATR1153G018
- ATR0019G018
- ATR0171G017
- ATR1156G034
- ATR0225G013
- ATR0705G221
- ATR0767G114
- ATR0626G211
- ATR0598G338
- ATR0582G023
- ATR0723G088

RNA biosynthesis > RNA polymerase II-dependent transcription > transcription co-activation > MEDIATOR complex > middle module (9):
ATR0594G066, ATR0661G108, ATR1098G017, ATR0564G039, ATR0620G086, ATR0800G060, ATR0752G175, ATR0580G353, ATR0950G002

RNA biosynthesis > RNA polymerase II-dependent transcription > transcription co-activation > MEDIATOR complex > tail module (7):
ATR0068G118, ATR0626G186, ATR0665G632, ATR0680G247, ATR0753G138, ATR1120G109, ATR1127G141

RNA biosynthesis > RNA polymerase II-dependent transcription > transcription co-activation > MEDIATOR complex > regulatory kinase module (4):
ATR0680G344, ATR0665G647, ATR0490G003, ATR0561G002

RNA biosynthesis > RNA polymerase II-dependent transcription > transcription co-activation > MEDIATOR complex > other components (3):
- ATR0307G132
- ATR0681G393
- ATR0829G216
